EMBL GEMs Dehalobacter restrictus DSM 9455 PER K23 DSM 9455: Transport, Outer Membrane Porin
Organism: Dehalobacter restrictus DSM 9455 PER K23 DSM 9455
45 reactions and 1 gene.
The model file names no subsystems; reactions are grouped by the subsystem or pathway that their identifiers have in BiGG, VMH, KEGG or MetaCyc, so a group may be only a fragment of its pathway.

- L-alanine-D-glutamate-meso-2,6-diaminoheptanedioate [extracellular space] ⇌ L-alanine-D-glutamate-meso-2,6-diaminoheptanedioate [periplasm]. LalaDgluMdap (tripeptide) transport via diffusion (extracellular to periplasm), no gene assigned.
- 4-Aminobutanoate [extracellular space] ⇌ 4-Aminobutanoate [periplasm]. 4-aminobutyrate transport via diffusion (extracellular to periplasm), no gene assigned.
- Acetate [extracellular space] ⇌ Acetate [periplasm]. Acetate transport via diffusion (extracellular to periplasm), encoded by WP_019225325.1.
- N-Acetyl-D-glucosamine(anhydrous)N-Acetylmuramic acid [extracellular space] ⇌ N-Acetyl-D-glucosamine(anhydrous)N-Acetylmuramic acid [periplasm]. GlcNAc-anhMurNAc transport via diffusion (extracellular to periplasm), no gene assigned.
- Arsenite [extracellular space] ⇌ Arsenite [periplasm]. Arsenite transport via diffusion (extracellular to periplasm), no gene assigned.
- Calcium [extracellular space] ⇌ Calcium [periplasm]. Calcium (Ca+2) transport via diffusion (extracellular to periplasm) (EC 3.6.3.8), encoded by WP_019225325.1.
- Cadmium [extracellular space] ⇌ Cadmium [periplasm]. Cadmium (Cd+2) transport via diffusion (extracellular to periplasm), encoded by WP_019225325.1.
- Chloride [extracellular space] ⇌ Chloride [periplasm]. Chloride (Cl-1) transport via diffusion (extracellular to periplasm), encoded by WP_019225325.1.
- CO2 [extracellular space] ⇌ CO2 [periplasm]. CO2 transport via diffusion (extracellular to periplasm), encoded by WP_019225325.1.
- Co2+ [extracellular space] ⇌ Co2+ [periplasm]. Cobalt (Co+2) transport via diffusion (extracellular to periplasm), encoded by WP_019225325.1.
- Cu2+ [extracellular space] ⇌ Cu2+ [periplasm]. Copper (Cu+2) transport via diffusion (extracellular to periplasm), encoded by WP_019225325.1.
- Decanoate (n-C10:0) [extracellular space] ⇌ Decanoate (n-C10:0) [periplasm]. Decanoate transport via diffusion (extracellular to periplasm), no gene assigned.
- D-Lactate [extracellular space] ⇌ D-Lactate [periplasm]. D-lactate transport via diffusion (extracellular to periplasm), no gene assigned.
- Ethanol [extracellular space] ⇌ Ethanol [periplasm]. Ethanol transport via diffusion (extracellular to periplasm), encoded by WP_019225325.1.
- Fe2+ [extracellular space] ⇌ Fe2+ [periplasm]. Iron (II) transport via diffusion (extracellular to periplasm), encoded by WP_019225325.1.
- Fe3+ [extracellular space] ⇌ Fe3+ [periplasm]. Iron (III) transport via diffusion (extracellular to periplasm), encoded by WP_019225325.1.
- Formate [extracellular space] ⇌ Formate [periplasm]. Formate transport via diffusion (extracellular to periplasm), encoded by WP_019225325.1.
- D-Glucuronate [extracellular space] ⇌ D-Glucuronate [periplasm]. D-glucuronat transport via diffusion (extracellular to periplasm), encoded by WP_019225325.1.
- Glycolate [extracellular space] ⇌ Glycolate [periplasm]. Glycolate transport via diffusion (extracellular to periplasm), no gene assigned.
- Glycerol [extracellular space] ⇌ Glycerol [periplasm]. Glycerol transport via diffusion (extracellular to periplasm), encoded by WP_019225325.1.
- H2O [extracellular space] ⇌ H2O [periplasm]. H2O transport via diffusion (extracellular to periplasm), encoded by WP_019225325.1 (can also be spontaneous).
- H2 [extracellular space] ⇌ H2 [periplasm]. Hydrogen transport via diffusion (extracellular to periplasm), encoded by WP_019225325.1.
- H+ [extracellular space] ⇌ H+ [periplasm]. Proton transport via diffusion (extracellular to periplasm), encoded by WP_019225325.1.
- Hypoxanthine [extracellular space] ⇌ Hypoxanthine [periplasm]. Hypoxanthine transport via diffusion (extracellular to periplasm), encoded by WP_019225325.1.
- L-Isoleucine [extracellular space] ⇌ L-Isoleucine [periplasm]. L-isoleucine transport via diffusion (extracellular to periplasm), encoded by WP_019225325.1.
- Potassium [extracellular space] ⇌ Potassium [periplasm]. Potassium transport via diffusion (extracellular to periplasm), encoded by WP_019225325.1.
- L-Leucine [extracellular space] ⇌ L-Leucine [periplasm]. L-leucine transport via diffusion (extracellular to periplasm), encoded by WP_019225325.1.
- L-Lysine [extracellular space] ⇌ L-Lysine [periplasm]. L-lysine transport via diffusion (extracellular to periplasm), encoded by WP_019225325.1.
- Methanol [extracellular space] ⇌ Methanol [periplasm]. Methanol transport via diffusion (extracellular to periplasm), encoded by WP_019225325.1.
- Magnesium [extracellular space] ⇌ Magnesium [periplasm]. Magnesium (Mg+2) transport via diffusion (extracellular to periplasm), encoded by WP_019225325.1.
- Mn2+ [extracellular space] ⇌ Mn2+ [periplasm]. Manganese (Mn+2) transport via diffusion (extracellular to periplasm), encoded by WP_019225325.1.
- Nitrous oxide [extracellular space] ⇌ Nitrous oxide [periplasm]. Nitrious oxide transport via diffusion (extracellular to periplasm), no gene assigned.
- Sodium [extracellular space] ⇌ Sodium [periplasm]. Sodium transport via diffusion (extracellular to periplasm), encoded by WP_019225325.1.
- Ammonium [extracellular space] ⇌ Ammonium [periplasm]. Ammonia transport via diffusion (extracellular to periplasm), encoded by WP_019225325.1 (can also be spontaneous).
- Nickel [extracellular space] ⇌ Nickel [periplasm]. Nickel transport via diffusion (extracellular to periplasm), encoded by WP_019225325.1.
- Nitrite [extracellular space] ⇌ Nitrite [periplasm]. Nitrite transport via diffusion (extracellular to periplasm), encoded by WP_019225325.1.
- Nitrate [extracellular space] ⇌ Nitrate [periplasm]. Nitrate transport via diffusion (extracellular to periplasm), encoded by WP_019225325.1.
- Octanoate (n-C8:0) [extracellular space] ⇌ Octanoate (n-C8:0) [periplasm]. Octanoate transport via diffusion (extracellular to periplasm), no gene assigned.
- Phosphate [extracellular space] ⇌ Phosphate [periplasm]. Phosphate transport via diffusion (extracellular to periplasm), encoded by WP_019225325.1.
- Propionate (n-C3:0) [extracellular space] ⇌ Propionate (n-C3:0) [periplasm]. Propionate transport via diffusion, encoded by WP_019225325.1.
- Putrescine [extracellular space] ⇌ Putrescine [periplasm]. Putrescine transport via diffusion (extracellular to periplasm), no gene assigned.
- Pyruvate [extracellular space] ⇌ Pyruvate [periplasm]. Pyruvate transport via diffusion (extracellular to periplasm), encoded by WP_019225325.1.
- Sulfate [extracellular space] ⇌ Sulfate [periplasm]. Sulfate transport via diffusion (extracellular to periplasm), encoded by WP_019225325.1.
- L-Valine [extracellular space] ⇌ L-Valine [periplasm]. L-valine transport via diffusion (extracellular to periplasm), encoded by WP_019225325.1.
- Zinc [extracellular space] ⇌ Zinc [periplasm]. Zinc (Zn+2) transport via diffusion (extracellular to periplasm), encoded by WP_019225325.1.